One subsystem of Gut microbiome atlas model msp_0534, a genome-scale metabolic model of Firmicutes bacterium CAG:176 63 11 (metagenomic species pangenome msp_0534): 16 reactions.
The model file names no subsystems; reactions are grouped by the subsystem or pathway that their identifiers have in BiGG, VMH, KEGG or MetaCyc, so a group may be only a fragment of its pathway.

- 2 NAD + CoA + Mevalonic acid <-> 2 NADH + 2 H+ + HMG-CoA in the cytosol. (R)-Mevalonate:NAD+ oxidoreductase (CoA-acetylating) (EC 1.1.1.88), no gene assigned.
- ATP + 5-phosphomevalonate <-> ADP + 5-diphosphomevalonate in the cytosol. ATP:(R)-5-phosphomevalonate phosphotransferase (EC 2.7.4.2), no gene assigned.
- ATP + 5-diphosphomevalonate -> ADP + Phosphate + CO2 + Isopentenyldiphosphate in the cytosol. ATP:(R)-5-diphosphomevalonate carboxy-lyase (dehydrating) (EC 4.1.1.33), no gene assigned.
- Isopentenyldiphosphate <-> DMAPP in the cytosol. Isopentenyl-diphosphate delta3-delta2-isomerase (EC 5.3.3.2), no gene assigned.
- Isopentenyldiphosphate + DMAPP -> PPi + Geranyldiphosphate in the cytosol. Dimethylallyl-diphosphate:isopentenyl-diphosphate (EC 2.5.1.1, 2.5.1.10, 2.5.1.29), no gene assigned.
- Isopentenyldiphosphate + Geranyldiphosphate -> PPi + Farnesyldiphosphate in the cytosol. Geranyl-diphosphate:isopentenyl-diphosphate geranyltrans-transferase (EC 2.5.1.1, 2.5.1.10, 2.5.1.29), no gene assigned.
- Isopentenyldiphosphate + Farnesyldiphosphate -> PPi + Geranylgeranyl diphosphate in the cytosol. trans,trans-Farnesyl-diphosphate:isopentenyl-diphosphate (EC 2.5.1.29), no gene assigned.
- 7 Isopentenyldiphosphate + Farnesyldiphosphate -> 7 PPi + all trans Decaprenyl diphosphate in the cytosol. decaprenyl synthase (EC 2.5.1.91), no gene assigned.
- 7 Isopentenyldiphosphate + trans,trans,cis-Geranylgeranyl diphosphate -> 7 PPi + Bactoprenyl diphosphate in the cytosol. di-trans,poly-cis-Decaprenyl-diphosphate:isopentenyl-diphosphate (EC 2.5.1.31), no gene assigned.
- CTP + 2-C-methyl-D-erythritol4-phosphate <-> PPi + 4--cytidine5-diphospho-2-C-methyl-D-erythritol in the cytosol. CTP: 2-C-Methyl-D-erythritol 4-phosphate cytidylyltransferase (EC 2.7.7.60), no gene assigned.
- ATP + 4--cytidine5-diphospho-2-C-methyl-D-erythritol <-> ADP + 2-phospho-4--cytidine5-diphospho-2-C-methyl-D-erythritol in the cytosol. ATP: 4-(Cytidine 5'-diphospho)-2-C-methyl-D-erythritol (EC 2.7.1.148), no gene assigned.
- CMP + 2-C-methyl-D-erythritol2-4-cyclodiphosphate -> 2-phospho-4--cytidine5-diphospho-2-C-methyl-D-erythritol in the cytosol. 2-Phospho-4-(cytidine 5'-diphospho)-2-C-methyl-D-erythritol (EC 4.6.1.12), no gene assigned.
- NADP + 2-C-methyl-D-erythritol4-phosphate <-> NADPH + H+ + 1-deoxy-D-xylulose5-phosphate in the cytosol. 1-Deoxy-D-xylulose-5-phosphate isomeroreductase (EC 1.1.1.267), no gene assigned.
- 2-C-methyl-D-erythritol2-4-cyclodiphosphate + 2 Reducedferredoxin <-> H2O + 1-Hydroxy-2-methyl-2-butenyl 4-diphosphate + 2 Oxidizedferredoxin in the cytosol. (E)-4-hydroxy-3-methylbut-2-en-1-yl-diphosphate:oxidized ferredoxinoxidoreductase (hydrating) (EC 1.17.7.1), no gene assigned.
- NADPH + H+ + 1-Hydroxy-2-methyl-2-butenyl 4-diphosphate -> H2O + NADP + Isopentenyldiphosphate in the cytosol. isopentenyl-diphosphate:NAD(P)+ oxidoreductase (EC 1.17.1.2), no gene assigned.
- NADH + H+ + 1-Hydroxy-2-methyl-2-butenyl 4-diphosphate -> H2O + NAD + DMAPP in the cytosol. 1-hydroxy-2-methyl-2-(E)-butenyl 4-diphosphate reductase (dmpp) (EC 1.17.1.2), no gene assigned.

Subsystem: Terpenoid backbone biosynthesis